Gut microbiome atlas model msp_1479: Drug metabolism - other enzymes
Organism: unclassified Clostridium (metagenomic species pangenome msp_1479)
7 reactions.
The model file names no subsystems; reactions are grouped by the subsystem or pathway that their identifiers have in BiGG, VMH, KEGG or MetaCyc, so a group may be only a fragment of its pathway.

- ATP + 5-Fluorouridine ⇌ ADP + 5-Fluorouridine monophosphate in the cytosol. ATP:5-fluorouridine 5'-phosphotransferase (EC 2.7.1.48), no gene assigned.
- ATP + Floxuridine → ADP + 5-Fluorodeoxyuridine monophosphate in the cytosol. ATP:5-fluorodeoxyuridine 5'-phosphotransferase (EC 2.7.1.21), no gene assigned.
- PRPP + Mercaptopurine ⇌ PPi + 6-Thioinosine 5'-monophosphate in the cytosol. 6-thioinosine 5'-monophosphate:diphosphate (EC 2.4.2.8), no gene assigned.
- H2O + NAD + 6-Thioinosine 5'-monophosphate ⇌ NADH + H+ + 6-Thioxanthine 5'-monophosphate in the cytosol. 6-thioinosine 5'-monophosphate:NAD+ oxidoreductase (EC 1.1.1.205), no gene assigned.
- PRPP + 6-Methylmercaptopurine → PPi + 6-Methylthioinosine-5'-monophosphate in the cytosol. 6-methylthiopurine 5'-monophosphate ribonucleotide:diphosphate (EC 2.4.2.8), no gene assigned.
- PRPP + Thioguanine ⇌ PPi + 6-Thioguanosine monophosphate in the cytosol. 6-thioguanosine monophosphate:diphosphate (EC 2.4.2.8), no gene assigned.
- H2O + SN-38G → Glucuronate + SN-38 in the cytosol. SN38 glucuronide glucuronosohydrolase (EC 3.2.1.31), no gene assigned.